# Carbapenem biosynthesis - Flagellimonas alginilytica
KEGG pathway faj00332
Organism: Flagellimonas alginilytica (Prokaryotes > Bacteria > Bacteroidota > Flagellimonas)
Genes are placed on KEGG's reference pathway by orthology. The organism may not use every step.
Only part of this genome's gene assignments is listed here.
Class: Metabolism > Biosynthesis of other secondary metabolites

Reactions:
L-Glutamate => L-Glutamyl 5-phosphate. ATP + L-Glutamate <=> ADP + L-Glutamyl 5-phosphate (R00239, EC 2.7.2.11). Catalysed by glutamate 5-kinase: proB (ABTP35_08620).
